# Sulfur relay system - Mucilaginibacter gotjawali
KEGG pathway mgot04122
Organism: Mucilaginibacter gotjawali (Prokaryotes > Bacteria > Bacteroidota > Mucilaginibacter)
Derived from the reference map by orthology, which does not show that the pathway is active here.
Class: Genetic Information Processing > Folding, sorting and degradation

## Interactions and regulation (reference wiring, genes placed by orthology)
  iscS_2/iscS_1 activates moeZ_1.
  moaE1 binds moaD.

## Genes
  iscS_2 (MgSA37_03464): Cysteine desulfurase [K04487; EC 2.8.1.7]
  iscS_1 (MgSA37_02098): Cysteine desulfurase [K04487; EC 2.8.1.7]
  mnmA (MgSA37_02778): tRNA-specific 2-thiouridylase MnmA [K00566; EC 2.8.1.13]
  moaD (MgSA37_02335): Molybdopterin synthase sulfur carrier subunit [K21232]
  moaE1 (MgSA37_02334): Molybdopterin synthase catalytic subunit 1 [K03635; EC 2.8.1.12]
  moaA (MgSA37_02328): Cyclic pyranopterin monophosphate synthase [K03639; EC 4.1.99.22]
  moeZ_1 (MgSA37_02332): putative adenylyltransferase/sulfurtransferase MoeZ [K21147; EC 2.7.7.80, 2.7.7.-, 2.8.1.11, 2.8.1.-]
  moaC (MgSA37_02330): Cyclic pyranopterin monophosphate synthase accessory protein [K03637; EC 4.6.1.17]
